A KEGG organism pathway
Organism: Candidatus Nitrosopumilus koreensis (Prokaryotes > Archaea > Nitrososphaerota > Nitrosopumilus)
Genes are placed on KEGG's reference pathway by orthology. The organism may not use every step.

Reaction sequence 1 (genes listed for only part of it):
(1) D-Fructose 6-phosphate + D-Glyceraldehyde 3-phosphate <=> D-Erythrose 4-phosphate + D-Xylulose 5-phosphate (R01067, EC 2.2.1.1). Catalysed by transketolase: NKOR_01345, NKOR_01350.
(2) D-Erythrose 4-phosphate + D-Fructose 6-phosphate <=> Sedoheptulose 7-phosphate + D-Glyceraldehyde 3-phosphate. Sedoheptulose 7-phosphate + D-Glyceraldehyde 3-phosphate <=> D-Erythrose 4-phosphate + D-Fructose 6-phosphate (R08575, EC 2.2.1.2). Catalysed by transaldolase: NKOR_01355.
(3) Sedoheptulose 7-phosphate + D-Glyceraldehyde 3-phosphate <=> D-Ribose 5-phosphate + D-Xylulose 5-phosphate (R01641, EC 2.2.1.1). Catalysed by transketolase: NKOR_01345, NKOR_01350.
(4) D-Xylulose 5-phosphate <=> D-Ribulose 5-phosphate. Reaction R01529. No gene is listed for this step.
(5) D-Ribulose 5-phosphate <=> D-Ribose 5-phosphate. D-Ribose 5-phosphate <=> D-Ribulose 5-phosphate (R01056, EC 5.3.1.6). Catalysed by ribose 5-phosphate isomerase A: NKOR_00930.

Further reactions:
D-Fructose 1,6-bisphosphate <=> D-Glyceraldehyde 3-phosphate. D-Fructose 1,6-bisphosphate <=> Glycerone phosphate + D-Glyceraldehyde 3-phosphate (R01068, EC 4.1.2.13). Catalysed by fructose 1,6-bisphosphate aldolase/phosphatase: NKOR_05775; fructose-bisphosphate aldolase / 2-amino-3,7-dideoxy-D-threo-hept-6-ulosonate synthase: NKOR_02865.
D-Ribose 5-phosphate <=> 5-Phospho-alpha-D-ribose 1-diphosphate. ATP + D-Ribose 5-phosphate <=> AMP + 5-Phospho-alpha-D-ribose 1-diphosphate (R01049, EC 2.7.6.1). Catalysed by ribose-phosphate pyrophosphokinase: NKOR_09440.
D-Fructose 1,6-bisphosphate => D-Fructose 6-phosphate. D-Fructose 1,6-bisphosphate + H2O <=> D-Fructose 6-phosphate + Orthophosphate (R00762, EC 3.1.3.11). Catalysed by fructose 1,6-bisphosphate aldolase/phosphatase: NKOR_05775.
alpha-D-Ribose 1-phosphate <=> D-Ribose 5-phosphate (R01057, EC 5.4.2.2). Catalysed by phosphomannomutase / phosphoglucomutase: NKOR_00960.

The pathway described above: Pentose phosphate pathway - Candidatus Nitrosopumilus koreensis
KEGG pathway nkr00030
Class: Metabolism > Carbohydrate metabolism

The pentose phosphate pathway is a process of glucose turnover that produces NADPH as reducing equivalents and pentoses as essential parts of nucleotides. There are two different phases in the pathway. One is irreversible oxidative phase in which glucose-6P is converted to ribulose-5P by oxidative decarboxylation, and NADPH is generated. The other is reversible non-oxidative phase in which phosphorylated sugars are interconverted to generate xylulose-5P, ribulose-5P, and ribose-5P. Phosphoribosyl pyrophosphate (PRPP) formed from ribose-5P is an activated compound used in the biosynthesis of histidine and purine/pyrimidine nucleotides. This pathway map also shows the Entner-Doudoroff pathway where 6-P-gluconate is dehydrated and then cleaved into pyruvate and glyceraldehyde-3P.

Modules complete in this genome:
PRPP biosynthesis, ribose-5P => PRPP (M00005)
